Organism: Alkalispirochaeta alkalica. Proteins placed by automatic annotation (unreviewed entries).

Sub-pathway: adenosylcobalamin from cob(II)yrinate a,c-diamide
Step 2 of 7: corrinoid adenosyltransferase (EC 2.5.1.17). Genes: AU468_03025 (A0A2S4JYS9)
  2 cob(II)alamin + reduced [electron-transfer flavoprotein] + 2 ATP = 2 adenosylcob(III)alamin + 2 triphosphate + oxidized [electron-transfer flavoprotein] + 3 H(+) [RHEA:28671]
  2 cob(II)yrinate a,c diamide + reduced [electron-transfer flavoprotein] + 2 ATP = 2 adenosylcob(III)yrinate a,c-diamide + 2 triphosphate + oxidized [electron-transfer flavoprotein] + 3 H(+) [RHEA:11528]
Step 7 of 7: adenosylcobinamide-GDP ribazoletransferase (EC 2.7.8.26). Genes: cobS (AU468_00075, A0A2S4K1G9)
  alpha-ribazole 5'-phosphate + adenosylcob(III)inamide-GDP = adenosylcob(III)alamin 5'-phosphate + GMP + H(+) [RHEA:23560]
  alpha-ribazole + adenosylcob(III)inamide-GDP = adenosylcob(III)alamin + GMP + H(+) [RHEA:16049]

Pathway: adenosylcobalamin biosynthesis (cofactor biosynthesis) in Alkalispirochaeta alkalica.
